Organism: Pelagicoccus albus. Proteins placed by automatic annotation (unreviewed entries).

Member: glycine hydroxymethyltransferase (EC 2.1.2.1). Genes: glyA (H5P27_00530, A0A7X1E6V9)
  (6R)-5,10-methylene-5,6,7,8-tetrahydrofolate + glycine + H2O = (6S)-5,6,7,8-tetrahydrofolate + L-serine [RHEA:15481]
Member: methylenetetrahydrofolate reductase (NADH) (EC 1.5.1.54); methylenetetrahydrofolate reductase [NAD(P)H] (EC 1.5.1.20). Genes: metF (H5P27_16685, A0A7X1B8M6)
  (6S)-5-methyl-5,6,7,8-tetrahydrofolate + NAD(+) = (6R)-5,10-methylene-5,6,7,8-tetrahydrofolate + NADH + H(+) [RHEA:19821]
Member: methenyltetrahydrofolate cyclohydrolase (EC 3.5.4.9); methylenetetrahydrofolate dehydrogenase (NADP(+)) (EC 1.5.1.5). Genes: folD (H5P27_00320, A0A7X1B336)
  (6R)-5,10-methenyltetrahydrofolate + H2O = (6R)-10-formyltetrahydrofolate + H(+) [RHEA:23700]
  (6R)-5,10-methylene-5,6,7,8-tetrahydrofolate + NADP(+) = (6R)-5,10-methenyltetrahydrofolate + NADPH [RHEA:22812]

Pathway: tetrahydrofolate interconversion (one-carbon metabolism) in Pelagicoccus albus.
